Biotin biosynthesis in Affinibrenneria salicis

Class: Cofactor biosynthesis. Proteins placed by automatic annotation (unreviewed entries).

Sub-pathway: 7,8-diaminononanoate from 8-amino-7-oxononanoate (SAM route)
Step 1 of 1: adenosylmethionine--8-amino-7-oxononanoate transaminase (EC 2.6.1.62). Genes: bioA (FJU30_10150, A0A5J5G1Y1)
  (8S)-8-amino-7-oxononanoate + S-adenosyl-L-methionine = S-adenosyl-4-methylsulfanyl-2-oxobutanoate + (7R,8S)-7,8-diammoniononanoate [RHEA:16861]

Sub-pathway: biotin from 7,8-diaminononanoate
Step 1 of 2: dethiobiotin synthase (EC 6.3.3.3). Genes: bioD (FJU30_10170, A0A5J5G3H2), bioD (FJU30_06140, A0A5J5G490)
  (7R,8S)-7,8-diammoniononanoate + CO2 + ATP = (4R,5S)-dethiobiotin + ADP + phosphate + 3 H(+) [RHEA:15805]
Step 2 of 2: biotin synthase (EC 2.8.1.6). Genes: bioB (FJU30_10155, A0A5J5G209)
  (4R,5S)-dethiobiotin + (sulfur carrier)-SH + 2 reduced [2Fe-2S]-[ferredoxin] + 2 S-adenosyl-L-methionine = (sulfur carrier)-H + biotin + 2 5'-deoxyadenosine + 2 L-methionine + 2 oxidized [2Fe-2S]-[ferredoxin] [RHEA:22060]

Not placed at a step:
Member: enoyl-[acyl-carrier-protein] reductase (NADH) (EC 1.3.1.9). Genes: fabI (FJU30_06925, A0A5J5G6A6)
  a 2,3-saturated acyl-[ACP] + NAD(+) = a (2E)-enoyl-[ACP] + NADH + H(+) [RHEA:10240]
Member: malonyl-[acyl-carrier protein] O-methyltransferase (EC 2.1.1.197). Genes: bioC (FJU30_10165, A0A5J5G269)
  malonyl-[ACP] + S-adenosyl-L-methionine = malonyl-[ACP] methyl ester + S-adenosyl-L-homocysteine [RHEA:17105]
Member: 8-amino-7-oxononanoate synthase (EC 2.3.1.47). Genes: bioF (FJU30_10160, A0A5J5G1P6)
  6-carboxyhexanoyl-[ACP] + L-alanine + H(+) = (8S)-8-amino-7-oxononanoate + holo-[ACP] + CO2 [RHEA:42288]
Member: pimeloyl-[acyl-carrier protein] methyl ester esterase (EC 3.1.1.85). Genes: bioH (FJU30_21620, A0A5J5FTD4)
  6-carboxyhexanoyl-[ACP] methyl ester + H2O = 6-carboxyhexanoyl-[ACP] + methanol + H(+) [RHEA:42700]
